One subsystem of AGORA2 Bacillus licheniformis ERR2230107, a genome-scale metabolic model of Bacillus licheniformis ERR2230107, version 2.01: 24 reactions and 15 genes.

- 8 H2O + starch, structure 1 (1,6-{7[1,4-Glc], 4[1,4-Glc]}) → 8 D-glucose + starch, structure 2 (1,6-{2[1,4-Glc], [1,4-Glc]}) in the extracellular space. Alpha-Amylase, Extracellular (Strch1 -> Strch2), no gene assigned.
- H2O + starch, structure 2 (1,6-{2[1,4-Glc], [1,4-Glc]}) → D-glucose + Maltose in the extracellular space. Oligo-1, 6-Glucosidase (Strch2 ->Strch3), Extracellular, no gene assigned.
- glycogen, structure 2 (glycogenin-1,6-{7[1,4-Glc], 4[1,4-Glc]}) + 8 H2O → 8 D-glucose + glycogen, structure 4 (glycogenin-1,6-{2[1,4-Glc], [1,4-Glc]}) in the extracellular space. Alpha-Amylase, Extracellular (Glygn2 -> Glygn4), no gene assigned.
- glycogen, structure 4 (glycogenin-1,6-{2[1,4-Glc], [1,4-Glc]}) + H2O → D-glucose + glycogen, structure 5 (glycogenin-2[1,4-Glc]) in the extracellular space. Oligo-1, 6-Glucosidase (Glygn4 -> Glygn5), Extracellular, no gene assigned.
- glycogen, structure 5 (glycogenin-2[1,4-Glc]) + H2O → Tyr-194 of apo-glycogenin protein (primer for glycogen synthesis) + Maltose in the extracellular space. Glucoamylase, Extracellular (Glygn5 -> Malt), no gene assigned.
- cellobiose + H2O → 2 D-glucose in the cytosol. 1,4-beta-D-Glucan glucohydrolase (EC 3.2.1.21), encoded by ERR2230107.contigs.RAST.CDS.1587 or ERR2230107.contigs.RAST.CDS.2131 or ERR2230107.contigs.RAST.CDS.935 or ERR2230107.contigs.RAST.CDS.2692 or ERR2230107.contigs.RAST.CDS.1615 or ERR2230107.contigs.RAST.CDS.1570.
- H2O + alpha-Methyl-D-glucoside ⇌ D-glucose + methanol in the cytosol. beta-glucosidase (methyl-alpha-D-glucoside) (EC 3.2.1.21), encoded by ERR2230107.contigs.RAST.CDS.1570 or ERR2230107.contigs.RAST.CDS.1587 or ERR2230107.contigs.RAST.CDS.2131 or ERR2230107.contigs.RAST.CDS.1615 or ERR2230107.contigs.RAST.CDS.935 or ERR2230107.contigs.RAST.CDS.2692.
- H2O + beta-Methylglucoside ⇌ D-glucose + methanol in the cytosol. beta-glucosidase (EC 3.2.1.21), encoded by ERR2230107.contigs.RAST.CDS.1570 or ERR2230107.contigs.RAST.CDS.2131 or ERR2230107.contigs.RAST.CDS.1587 or ERR2230107.contigs.RAST.CDS.2692 or ERR2230107.contigs.RAST.CDS.935 or ERR2230107.contigs.RAST.CDS.1615.
- Maltose + phosphate ⇌ beta D-Glucose 1-phosphate + D-glucose in the cytosol. Maltose phosphorylase (EC 2.4.1.8), encoded by ERR2230107.contigs.RAST.CDS.2782 and unknown gene.
- phosphate + Trehalose ⇌ beta D-Glucose 1-phosphate + D-glucose in the cytosol. alpha,alpha-Trehalose:orthophosphate beta-D-glucosyltransferase (EC 2.4.1.64), encoded by ERR2230107.contigs.RAST.CDS.2782 and unknown gene.
- Dextrin + 5 H2O → 6 D-glucose in the cytosol. Maltodextrin glucosidase (dextrin) (EC 3.2.1.20), encoded by ERR2230107.contigs.RAST.CDS.2781.
- H2O + Sucrose 6-phosphate → D-Fructose + D-Glucose 6-phosphate in the cytosol. beta-fructofuranosidase (EC 3.2.1.26), no gene assigned.
- ADP alpha-D-glucoside(2-) → ADP + Glycogen + H+ in the cytosol. glycogen synthase (ADPGlc) (EC 2.4.1.21), encoded by ERR2230107.contigs.RAST.CDS.1435.
- Glycogen + phosphate → D-Glucose 1-phosphate in the cytosol. glycogen phosphorylase, encoded by ERR2230107.contigs.RAST.CDS.1434.
- H2O + Isomaltose, Brachiose → 2 D-glucose in the cytosol. Isomaltose 6-alpha-D-glucanohydrolase (EC 3.2.1.10), encoded by ERR2230107.contigs.RAST.CDS.2781.
- H2O + Maltose 6-phosphate → D-Glucose 6-phosphate + D-glucose in the cytosol. maltose-6-phosphate hydrolase (EC 3.2.1.122), encoded by ERR2230107.contigs.RAST.CDS.715.
- H2O + maltoheptaose → D-glucose + Maltohexaose in the cytosol. Maltodextrin glucosidase (maltoheptaose) (EC 3.2.1.1), encoded by ERR2230107.contigs.RAST.CDS.2781.
- H2O + Maltohexaose → D-glucose + maltopentaose in the cytosol. Maltodextrin glucosidase (maltohexaose) (EC 3.2.1.1), encoded by ERR2230107.contigs.RAST.CDS.2781.
- H2O + maltopentaose → D-glucose + Maltotetraose in the cytosol. Maltodextrin glucosidase (maltopentaose) (EC 3.2.1.1), encoded by ERR2230107.contigs.RAST.CDS.2781.
- H2O + Maltotetraose → D-glucose + maltotriose in the cytosol. Maltodextrin glucosidase (maltotetraose) (EC 3.2.1.1), encoded by ERR2230107.contigs.RAST.CDS.2781.
- H2O + maltotriose → D-glucose + Maltose in the cytosol. Maltodextrin Glucosidase (Maltotriose) (EC 3.2.1.20), encoded by ERR2230107.contigs.RAST.CDS.2781.
- H2O + Maltose → 2 D-glucose in the cytosol. Alpha-Glucosidase (EC 3.2.1.20), encoded by ERR2230107.contigs.RAST.CDS.2781 or (ERR2230107.contigs.RAST.CDS.1150 or ERR2230107.contigs.RAST.CDS.1839).
- Acetyl-CoA + Maltose ⇌ Acetyl-maltose + CoA in the cytosol. maltose O-acetyltransferase (EC 2.3.1.79), encoded by ERR2230107.contigs.RAST.CDS.4121.
- H2O + alpha,alpha-Trehalose 6-phosphate → D-Glucose 6-phosphate + D-glucose in the cytosol. trehalose-6-phosphate hydrolase (EC 3.2.1.93), encoded by ERR2230107.contigs.RAST.CDS.2627.

Genes: ERR2230107.contigs.RAST.CDS.1587, ERR2230107.contigs.RAST.CDS.2131, ERR2230107.contigs.RAST.CDS.935, ERR2230107.contigs.RAST.CDS.2692, ERR2230107.contigs.RAST.CDS.1615, ERR2230107.contigs.RAST.CDS.1570, ERR2230107.contigs.RAST.CDS.2781, ERR2230107.contigs.RAST.CDS.1434, ERR2230107.contigs.RAST.CDS.1435, ERR2230107.contigs.RAST.CDS.1150, ERR2230107.contigs.RAST.CDS.1839, ERR2230107.contigs.RAST.CDS.715, ERR2230107.contigs.RAST.CDS.4121, ERR2230107.contigs.RAST.CDS.2782, ERR2230107.contigs.RAST.CDS.2627

Subsystem: Starch and sucrose metabolism